# ENSOARG00020030876
Organism: Ovis aries

Receptors in cell-cell communication lists:
- ENSOARG00020030876: listed by ConnectomeDB2025; inferred from the human pair; PMID 20679223, 25171406, 27068704